A KEGG organism pathway
Organism: Mycolicibacterium monacense (Prokaryotes > Bacteria > Actinomycetota > Mycolicibacterium)
Genes are placed on KEGG's reference pathway by orthology. The organism may not use every step.

## Genes
  secY (EWR22_05610): preprotein translocase subunit SecY [K03076]
  secE (EWR22_04980): preprotein translocase subunit SecE [K03073]
  secG (EWR22_12250): preprotein translocase subunit SecG [K03075]
  secD (EWR22_11600): protein translocase subunit SecD [K03072]
  secF (EWR22_11605): protein translocase subunit SecF [K03074]
  yajC (EWR22_11595): preprotein translocase subunit YajC [K03210]
  yidC (EWR22_29050): membrane protein insertase YidC [K03217]
  secA (EWR22_07185): preprotein translocase subunit SecA [K03070; EC 7.4.2.8]
  EWR22_15105: accessory Sec system translocase SecA2 [K03070; EC 7.4.2.8]
  EWR22_09950: signal recognition particle protein [K03106; EC 3.6.5.4]
  ffs (EWR22_26520): signal recognition particle sRNA small type [K01983]
  ftsY (EWR22_09930): signal recognition particle-docking protein FtsY [K03110]
  EWR22_16970: ArsA family ATPase [K01551; EC 7.3.2.7, 7.3.-.-]
  EWR22_12570: Sec-independent protein translocase subunit TatA [K03116]
  tatB (EWR22_20580): Sec-independent protein translocase subunit TatB [K03117]
  tatC (EWR22_12575): twin-arginine translocase subunit TatC [K03118]
  lepB (EWR22_10010): signal peptidase I [K03100; EC 3.4.21.89]
  EWR22_16285: signal peptidase II [K03101; EC 3.4.23.36]

The pathway described above: Protein export - Mycolicibacterium monacense
KEGG pathway mmon03060
Class: Genetic Information Processing > Folding, sorting and degradation
